Organism: Eragrostis curvula
Source: MapMan bin assignment (PLAZA 5.0)

Genes assigned to this bin (2):
- EJB05_36044
- EJB05_36160

MapMan bin: Photosynthesis > photophosphorylation > photosystem II > photosynthetic acclimation > regulatory phosphorylation > protein kinase (STN8)
Identifier: 1.1.1.5.1.2
Parent bin: Photosynthesis > photophosphorylation > photosystem II > photosynthetic acclimation > regulatory phosphorylation
